Thiamine diphosphate biosynthesis in Methanohalophilus mahii DSM 5219

Class: Cofactor biosynthesis. Proteins placed by automatic annotation (unreviewed entries).

Sub-pathway: 4-methyl-5-(2-phosphoethyl)-thiazole from 5-(2-hydroxyethyl)-4-methylthiazole
Step 1 of 1: hydroxyethylthiazole kinase (EC 2.7.1.50). Genes: thiM (Mmah_0936, D5EBA5)
  5-(2-hydroxyethyl)-4-methylthiazole + ATP = 4-methyl-5-(2-phosphooxyethyl)-thiazole + ADP + H(+) [RHEA:24212]

Sub-pathway: thiamine phosphate from 4-amino-2-methyl-5-diphosphomethylpyrimidine and 4-methyl-5-(2-phosphoethyl)-thiazole
Step 1 of 1: thiamine phosphate synthase (EC 2.5.1.3). Genes: thiE (Mmah_0937, D5EBA6)
  2-(2-carboxy-4-methylthiazol-5-yl)ethyl phosphate + 4-amino-2-methyl-5-(diphosphooxymethyl)pyrimidine + 2 H(+) = thiamine phosphate + CO2 + diphosphate [RHEA:47848]
  4-methyl-5-(2-phosphooxyethyl)-thiazole + 4-amino-2-methyl-5-(diphosphooxymethyl)pyrimidine + H(+) = thiamine phosphate + diphosphate [RHEA:22328]
  2-[(2R,5Z)-2-carboxy-4-methylthiazol-5(2H)-ylidene]ethyl phosphate + 4-amino-2-methyl-5-(diphosphooxymethyl)pyrimidine + 2 H(+) = thiamine phosphate + CO2 + diphosphate [RHEA:47844]

Sub-pathway: thiamine diphosphate from thiamine phosphate
Step 1 of 1: thiamine-phosphate kinase (EC 2.7.4.16). Genes: thiL (Mmah_0321, D5E9K2)
  thiamine phosphate + ATP = thiamine diphosphate + ADP [RHEA:15913]

Not placed at a step:
Member: tRNA uracil 4-sulfurtransferase (EC 2.8.1.4). Genes: thiI (Mmah_1624, D5E7I2)
  [ThiI sulfur-carrier protein]-S-sulfanyl-L-cysteine + a uridine in tRNA + 2 reduced [2Fe-2S]-[ferredoxin] + ATP + H(+) = [ThiI sulfur-carrier protein]-L-cysteine + a 4-thiouridine in tRNA + 2 oxidized [2Fe-2S]-[ferredoxin] + AMP + diphosphate [RHEA:24176]
  [ThiS sulfur-carrier protein]-C-terminal Gly-Gly-AMP + S-sulfanyl-L-cysteinyl-[cysteine desulfurase] + AH2 = [ThiS sulfur-carrier protein]-C-terminal-Gly-aminoethanethioate + L-cysteinyl-[cysteine desulfurase] + A + AMP + 2 H(+) [RHEA:43340]
Member: phosphomethylpyrimidine synthase (EC 4.1.99.17). Genes: thiC (Mmah_1815, D5E822), thiC (Mmah_0830, D5EB02)
  5-amino-1-(5-phospho-beta-D-ribosyl)imidazole + S-adenosyl-L-methionine = 4-amino-2-methyl-5-(phosphooxymethyl)pyrimidine + CO + 5'-deoxyadenosine + formate + L-methionine + 3 H(+) [RHEA:24840]
Member: sulfide-dependent adenosine diphosphate thiazole synthase (EC 2.4.2.59). Genes: thi4 (Mmah_0298, D5E9H9)
  hydrogen sulfide + glycine + NAD(+) = ADP-5-ethyl-4-methylthiazole-2-carboxylate + nicotinamide + 3 H2O + H(+) [RHEA:55704]
